A KEGG organism pathway
Organism: Oenanthe melanoleuca (Eastern black-eared wheatear) (Eukaryotes > Animals > Birds > Passeriformes)
The steps and any description are KEGG's general ones. This genome's genes are matched to them by orthology.

## Reactions
  D-Glucose => D-Glucose 6-phosphate. ATP + D-Glucose <=> ADP + D-Glucose 6-phosphate (R00299, EC 2.7.1.1, 2.7.1.2). Catalysed by hexokinase: 130254666, 130254667, HK3 (130258611), 130261853; glucokinase: GCK (130261867).

The pathway described above: Neomycin, kanamycin and gentamicin biosynthesis - Oenanthe melanoleuca (Eastern black-eared wheatear)
KEGG pathway oma00524
Class: Metabolism > Biosynthesis of other secondary metabolites
